Clusters of the STRING functional association network
Organism: Thermococcus barophilus

Mixed, incl. HAD-superfamily hydrolase,subfamily IIIA, and Asexual reproduction: ALM74877.1, ALM74878.1, ALM74879.1, ALM74880.1, ALM74881.1
Mixed, incl. Aspartyl/Asparaginyl-tRNA synthetase, class IIb, and DNA-templated transcription, termination: truD, pth, ALM74874.1, aspS, ALM74876.1
Mixed, incl. Oxidative phosphorylation, and Protein export membrane protein: ALM74549.1, mutS2, ALM74773.1, secF, secD, ALM75766.1, atpG, atpI, atpK, atpE, atpC, atpF, atpA, atpB, atpD, ALM75776.1, ALM75777.1, alaXL, ppa
Proton-transporting two-sector ATPase complex, and Oxidative phosphorylation: atpG, atpI, atpK, atpE, atpC, atpF, atpA, atpB, atpD, ALM75776.1, ALM75777.1, alaXL, ppa
Proton-transporting two-sector ATPase complex: atpI, atpK, atpE, atpC, atpF, atpA, atpB, atpD
Mixed, incl. TGS-like, and Phosphotransferase activity, for other substituted phosphate groups: ALM75103.1, ALM75104.1, pfpI, ALM75106.1, ALM75107.1, ALM75108.1
Mixed, incl. TRAM domain, and Anion-transporting ATPase: ALM74427.1, ALM74428.1, ALM74432.1, ALM74433.1, truA
Mixed, incl. Exonuclease activity, and 4-hydroxyproline metabolic process: ALM74633.1, ALM75013.1, ALM75014.1, ALM75015.1, ALM75016.1, ALM75018.1, ALM75019.1, ALM75021.1, ALM75035.1, rad, mre11, ALM75038.1, ALM75039.1, endA, radB, ALM75055.1, ALM75056.1, ALM75057.1, ALM75059.1, ALM75158.1, ALM75733.1, ALM75734.1
Mixed, incl. DNA damage, and GNAT domain: ALM74633.1, ALM75035.1, rad, mre11, ALM75038.1, ALM75039.1, endA, radB, ALM75055.1, ALM75056.1, ALM75057.1, ALM75059.1, ALM75158.1, ALM75733.1, ALM75734.1
Mixed, incl. Double-strand break repair, and Endonuclease activity, active with either ribo- or deoxyribonucleic acids and producing 3-phosphomonoesters: ALM75035.1, rad, mre11, ALM75038.1, ALM75039.1, endA
Mixed, incl. DNA recombination and repair protein Rad51-like, C-terminal, and Acetyltransferase (GNAT) family: ALM74633.1, radB, ALM75055.1, ALM75056.1, ALM75057.1, ALM75059.1, ALM75158.1
Mixed, incl. 4-hydroxyproline metabolic process, and Peptidase M50: ALM75013.1, ALM75014.1, ALM75015.1, ALM75016.1, ALM75018.1, ALM75019.1, ALM75021.1
Mixed, incl. FMN metabolic process, and PRC-barrel domain: ALM74569.1, nfi, ribK, ALM74572.1, ALM74573.1, ribL, ALM75444.1, ALM75446.1
Mostly uncharacterized, incl. Inositol phosphate metabolism, and Hexosyltransferase activity: ALM74087.1, hpkA, ALM74218.1, ALM74219.1, ALM74539.1, ALM74680.1, ALM74681.1, ALM74682.1, ALM74683.1, ALM74744.1, ALM74748.1, ALM74749.1, ALM74776.1, ALM74891.1, ALM75000.1, ALM75146.1, ALM75166.1, egsA, ALM75168.1, ALM75169.1, ALM75266.1, ips, ALM75292.1, ALM75336.1, ALM75624.1, ALM75625.1, ALM75626.1, ALM75627.1, ALM75899.1, ALM75948.1, ALM76016.1, ALM76337.1, ALM76371.1
Mixed, incl. Inositol phosphate metabolism, and Protein of unknown function DUF63: hpkA, ALM74218.1, ALM74219.1, ALM74539.1, ALM74744.1, ALM74748.1, ALM74749.1, ALM74891.1, ALM75000.1, ALM75166.1, egsA, ALM75168.1, ALM75169.1, ALM75266.1, ips, ALM75292.1, ALM75336.1, ALM75899.1, ALM75948.1, ALM76016.1, ALM76337.1, ALM76371.1
Mixed, incl. Oligosaccharyl transferase activity, and TPR repeat: hpkA, ALM74218.1, ALM74219.1, ALM74539.1, ALM74744.1, ALM74748.1, ALM74749.1, ALM74891.1, ALM75292.1, ALM75336.1, ALM75899.1, ALM75948.1, ALM76016.1, ALM76337.1, ALM76371.1
Mixed, incl. Oligosaccharyl transferase activity, and TPR repeat: ALM74539.1, ALM74744.1, ALM74748.1, ALM74749.1, ALM75336.1, ALM75899.1, ALM75948.1, ALM76016.1, ALM76337.1, ALM76371.1
TPR repeat, and 4Fe4S-binding SPASM domain: ALM74744.1, ALM75336.1, ALM75899.1, ALM76016.1, ALM76337.1
Mixed, incl. Inositol phosphate metabolism, and Protein of unknown function DUF63: ALM75000.1, ALM75166.1, egsA, ALM75168.1, ALM75169.1, ALM75266.1, ips
Mixed, incl. Universal stress protein family, and AMP binding: ALM74087.1, ALM74776.1, ALM75146.1, ALM75624.1, ALM75625.1, ALM75626.1, ALM75627.1
Mixed, incl. Cilium, and MarR family: ALM74533.1, ALM74754.1, ALM75351.1, ALM75352.1, ALM75353.1, ALM75354.1, flaB1, flaB2, flaC, flaD, flaF, flaG, flaH, flaI, flaJ, ALM75364.1, ALM75365.1, ALM75366.1, ALM75367.1, pcm, ALM75779.1, ALM75780.1, ALM75781.1, ALM75938.1, ALM76167.1, ALM76197.1, ALM76198.1, ALM76199.1, ALM76257.1, ALM76258.1
Mixed, incl. Cilium, and MarR family: ALM74533.1, ALM74754.1, ALM75351.1, ALM75352.1, ALM75353.1, ALM75354.1, flaB1, flaB2, flaC, flaD, flaF, flaG, flaH, flaI, flaJ, ALM75364.1, ALM75365.1, ALM75366.1, ALM75367.1, pcm, ALM75779.1, ALM75780.1, ALM75781.1, ALM75938.1, ALM76167.1
Cilium, and MarR family: ALM75354.1, flaB1, flaB2, flaC, flaD, flaF, flaG, flaH, flaI, flaJ, ALM75364.1, ALM75365.1, ALM75366.1, ALM75367.1, pcm
Cilium: flaB1, flaB2, flaC, flaD, flaH, flaI, flaJ
Mixed, incl. TATA-box binding protein, and 3-5 DNA helicase activity: ALM74533.1, ALM74754.1, ALM75779.1, ALM75780.1, ALM75781.1, ALM75938.1, ALM76167.1
Mixed, incl. Phospholipid metabolism, and Immunoglobulin-like fold: ALM74732.1, ALM74733.1, ALM74734.1, surR, ALM75143.1, ALM75995.1, ALM75996.1, ALM75997.1, ALM75998.1, ALM75999.1, ALM76000.1, ALM76001.1, ALM76002.1, carS, ALM76005.1, vapC-4, ALM76281.1, ALM76282.1, ALM76283.1
Mixed, incl. S-layer, and Response to water: ALM75995.1, ALM75996.1, ALM75997.1, ALM75998.1, ALM75999.1, ALM76000.1
Phospholipid metabolism, and Nucleobase-containing compound kinase activity: ALM74733.1, ALM75143.1, carS, ALM76281.1, ALM76282.1, ALM76283.1
Mixed, incl. PAC2 family, and rRNA (adenine) methyltransferase activity: ALM74398.1, ALM74399.1, ALM74404.1, ALM74405.1, ALM75809.1, ALM75810.1, ALM75812.1
Mixed, incl. FAD binding, and Cell division protein FtsZ: dtdA, ftsZ, ALM74214.1, ALM76126.1, ALM76127.1, ALM76128.1, ALM76129.1
